Organism: Gluconobacter oxydans DSM 3504, genome GCF_000583855.1 (Alphaproteobacteria); 5 of 9 orthologous groups of one pathway present.

- UbiC, Chorismate lyase (COG3161; EC 4.1.3.40): GLS_RS03440 (WP_041112614.1, 167 aa)
  chorismate = 4-hydroxybenzoate + pyruvate
- UbiA, 4-hydroxybenzoate polyprenyltransferase (COG0382; EC 2.5.1.39): GLS_RS10565 (WP_041112187.1, 305 aa)
  an all-trans-polyprenyl diphosphate + 4-hydroxybenzoate = a 4-hydroxy-3-(all-trans-polyprenyl)benzoate + diphosphate
- UbiH, 2-polyprenyl-6-methoxyphenol hydroxylase (COG0654; EC 1.14.13.240): GLS_RS02490 (WP_041110952.1, 394 aa), GLS_RS04180 (WP_041111350.1, 405 aa), GLS_RS07175 (WP_041111704.1, 375 aa)
  a 2-(all-trans-polyprenyl)phenol + NADPH + O2 + H(+) = a 3-(all-trans-polyprenyl)benzene-1,2-diol + NADP(+) + H2O
- AarF, Probable protein kinase of UbiI (COG0661): GLS_RS09960 (WP_041112105.1, 453 aa)
- UbiG, 2-polyprenyl-6-hydroxyphenol methylase (COG2227; EC 2.1.1.222): GLS_RS00190 (WP_041110429.1, 251 aa)
  a 3-(all-trans-polyprenyl)benzene-1,2-diol + S-adenosyl-L-methionine = a 2-methoxy-6-(all-trans-polyprenyl)phenol + S-adenosyl-L-homocysteine + H(+)
Not found in this genome: UbiD (COG0043), UbiX (COG0163), COQ7 (COG2941), COQ4 (COG5031)

Pathway or system: Ubiquinone biosynthesis.
